Oxidative phosphorylation in Tepidicaulis marinus

Class: Energy metabolism. Proteins placed by automatic annotation (unreviewed entries).

Member: cytochrome-c oxidase (EC 7.1.1.9). Genes: M2A_1513 (A0A081BAE6), M2A_2959 (A0A081BEJ2)
  4 Fe(II)-[cytochrome c] + O2 + 8 H(+)(in) = 4 Fe(III)-[cytochrome c] + 2 H2O + 4 H(+)(out) [RHEA:11436]
Other members. Genes: M2A_2956 (A0A081BEI9)
